Riboflavin biosynthesis in Mucilaginibacter xinganensis

Class: Cofactor biosynthesis. Proteins placed by automatic annotation (unreviewed entries).

Sub-pathway: 2-hydroxy-3-oxobutyl phosphate from D-ribulose 5-phosphate
Step 1 of 1: 3,4-dihydroxy-2-butanone-4-phosphate synthase (EC 4.1.99.12); GTP cyclohydrolase II (EC 3.5.4.25). Genes: ribBA (MuYL_4421, A0A223P2L3)
  D-ribulose 5-phosphate = (2S)-2-hydroxy-3-oxobutyl phosphate + formate + H(+) [RHEA:18457]
  GTP + 4 H2O = 2,5-diamino-6-hydroxy-4-(5-phosphoribosylamino)-pyrimidine + formate + 2 phosphate + 3 H(+) [RHEA:23704]

Sub-pathway: 5-amino-6-(D-ribitylamino)uracil from GTP
Step 2 of 4: diaminohydroxyphosphoribosylaminopyrimidine deaminase (EC 3.5.4.26); 5-amino-6-(5-phosphoribosylamino)uracil reductase (EC 1.1.1.193). Genes: MuYL_2993 (A0A223NZ74)
  2,5-diamino-6-hydroxy-4-(5-phosphoribosylamino)-pyrimidine + H2O + H(+) = 5-amino-6-(5-phospho-D-ribosylamino)uracil + NH4(+) [RHEA:21868]
  5-amino-6-(5-phospho-D-ribitylamino)uracil + NADP(+) = 5-amino-6-(5-phospho-D-ribosylamino)uracil + NADPH + H(+) [RHEA:17845]

Sub-pathway: riboflavin from 2-hydroxy-3-oxobutyl phosphate and 5-amino-6-(D-ribitylamino)uracil
Step 1 of 2: 6,7-dimethyl-8-ribityllumazine synthase (EC 2.5.1.78). Genes: ribH (MuYL_0849, A0A223NS75)
  (2S)-2-hydroxy-3-oxobutyl phosphate + 5-amino-6-(D-ribitylamino)uracil = 6,7-dimethyl-8-(1-D-ribityl)lumazine + phosphate + 2 H2O + H(+) [RHEA:26152]
